Gut microbiome atlas model msp_1273: Reactions with no subsystem (part 1 of 2)
Organism: unclassified Bacteroidales (metagenomic species pangenome msp_1273)
289 reactions.

1. Triphosphate phosphohydrolase (rxn00106), EC 3.6.1.25, 3.6.1.1
   Phosphate + PPi → H2O + Triphosphate  (cytosol)

2. adenylate kinase (Inorganic triphosphate) (rxn10052), EC 2.7.4.3
   AMP + H+ + Triphosphate ⇌ ADP + PPi  (cytosol)

3. Adenosine 3',5'-bisphosphate 3'(2')-phosphohydrolase (rxn00137), EC 3.1.3.7
   H2O + Adenosine 3-5-bisphosphate → Phosphate + AMP + H+  (cytosol)

4. 2,3-Diaminopropionate ammonia-lyase (rxn00144), EC 4.3.1.15
   H2O + H+ + 2,3-Diaminopropionate → 2 NH3 + Pyruvate  (cytosol)

5. (2S)-2-{[1-(R)-carboxyethyl]amino}pentanoate dehydrogenase (NAD+, (rxn02650), EC 1.5.1.28
   NADH + Pyruvate + H+ + L-Norvaline → H2O + NAD + (2S)-2-{[1-(R)-Carboxyethyl]amino}pentanoate  (cytosol)

6. rxn05938, EC 1.2.7.1
   CoA + Pyruvate + Oxidizedferredoxin → CO2 + Acetyl-CoA + H+ + Reducedferredoxin  (cytosol)

7. Acetyl-CoA:heparan-alpha-D-glucosaminide N-acetyltransferase (rxn06699), EC 2.3.1.78
   Acetyl-CoA + Heparan sulfate alpha-D-glucosaminide ⇌ CoA + Heparan sulfate N-acetyl-alpha-D-glucosaminide  (cytosol)

8. Biomass_Bacteria
   54.613 H2O + 59.98 ATP + 0.001787 NAD + 4.5e-05 NADH + 0.000335 NADPH + 0.000112 NADP + 0.000168 CoA + 0.01128 NH3 + 0.000223 FAD + 0.000223 Pyridoxal phosphate + 0.000223 S-Adenosyl-L-methionine + 0.000279 Acetyl-CoA + 0.2557 L-Glutamate + 0.000223 Heme + 0.003008 Mn2+ + 0.5953 Glycine + 0.003008 Zn2+ + 0.4991 L-Alanine + 0.2091 GTP + 0.3334 L-Lysine + 0.2342 L-Aspartate + 0.000223 GSH + 0.00376 Sulfate + 0.2874 L-Arginine + 0.1298 CTP + 0.2557 L-Glutamine + 0.2097 L-Serine + 0.000223 TPP + 0.003008 Cu2+ + 0.1493 L-Methionine + 0.1401 UTP + 0.004512 Ca2+ + 0.05523 L-Tryptophan + 0.18 L-Phenylalanine + 0.134 L-Tyrosine + 3.1e-05 Malonyl-CoA + 9.8e-05 Succinyl-CoA + 0.08899 L-Cysteine + 0.000223 Tetrahydrofolate + 0.004512 Cl- + 0.4378 L-Leucine + 0.02481 dATP + 0.03327 Putrescine + 0.0921 L-Histidine + 0.000223 5-10-Methylenetetrahydrofolate + 0.2148 L-Proline + 0.2342 L-Asparagine + 0.003008 Co2+ + 0.4119 L-Valine + 0.2465 L-Threonine + 0.000223 10-Formyltetrahydrofolate + 0.000223 Chorismate + 0.000223 Riboflavin + 0.02561 dGTP + 0.007519 Mg + 0.006744 Spermidine + 0.2823 L-Isoleucine + 0.000223 5-Methyltetrahydrofolate + 0.02561 dCTP + 0.02481 TTP + 0.000223 Siroheme + 5.5e-05 Bactoprenyl diphosphate + 0.006767 Fe2+ + 0.006767 fe3 + 0.001345 two linked disacharide tripeptide murein units (uncrosslinked, middle of chain) + 0.000605 two disacharide linked murein units, tripeptide crosslinked tetrapeptide (A2pm->D-ala) (middle of chain) + 0.005381 two linked disacharide tetrapeptide murein units (uncrosslinked, middle of chain) + 0.005448 two disacharide linked murein units, tetrapeptide corsslinked tetrapeptide (A2pm->D-ala) (middle of chain) + 0.000673 three disacharide linked murein units (tetrapeptide crosslinked tetrapeptide (A2pm->D-ala) & tetrapeptide corsslinked tetrapeptide (A2pm->D-ala)) (middle of chain) → 59.81 ADP + 58.8062 Phosphate + 0.7498 PPi + 59.81 H+ + Biomass  (cytosol)

9. Ferredoxin:NADP+ oxidoreductase (rxn05937), EC 1.18.1.2
   NADP + H+ + Reducedferredoxin ⇌ NADPH + Oxidizedferredoxin  (cytosol)

10. 2-oxobutanoate:ferredoxin 2-oxidoreductase (CoA-propionylating) (rxn05940), EC 1.2.7.1, 1.2.7.2
   CoA + 2-Oxobutyrate + Oxidizedferredoxin ⇌ CO2 + H+ + Propionyl-CoA + Reducedferredoxin  (cytosol)

11. PDH2 (rxn10951), EC 1.2.7.1
   CoA + Pyruvate + FMN + H+ → CO2 + Acetyl-CoA + FMNH2  (cytosol)

12. TMDSf (rxn11007), EC 2.1.1.45
   5-10-Methylenetetrahydrofolate + dUMP + FMNH2 ⇌ FMN + Tetrahydrofolate + dTMP  (cytosol)

13. 5,6,7,8-Tetrahydrofolate:NAD+ oxidoreductase (rxn00685), EC 1.5.1.3
   NAD + Tetrahydrofolate → NADH + 3 H+ + Folate  (cytosol)

14. 5,6,7,8-Tetrahydrofolate:NADP+ oxidoreductase (rxn00687), EC 1.5.1.3
   NADP + Tetrahydrofolate → NADPH + 3 H+ + Folate  (cytosol)

15. glycine-cleavage system (lipoamide) irreversible, mitochondrial (rxn09498), EC 2.1.2.10
   Tetrahydrofolate + S-aminomethyldihydrolipoamide ⇌ NH3 + 5-10-Methylenetetrahydrofolate + Dihydrolipoamide  (cytosol)

16. Dihydrolipoamide:NAD+ oxidoreductase (rxn01241), EC 1.8.1.4
   NAD + Dihydrolipoamide ⇌ NADH + H+ + Lipoamide  (cytosol)

17. glycine-cleavage complex (lipoamide), mitochondrial (rxn09499), EC 1.4.4.2
   Glycine + H+ + Lipoamide ⇌ CO2 + S-aminomethyldihydrolipoamide  (cytosol)

18. Hypothetical enzyme (rxn13147)
   H2O + Pyruvate + Glyceraldehyde3-phosphate → Phosphate + CO2 + 1-Deoxy-D-xylulose  (cytosol)

19. thiazole synthesis from xylulose (rxn10816)
   L-Tyrosine + L-Cysteine + 1-Deoxy-D-xylulose → H2O + CO2 + NH3 + Pyruvate + 2 H+ + 4-Methyl-5--2-hydroxyethyl-thiazole + 4-Hydroxy-benzylalcohol  (cytosol)

20. rxn90005, EC 2.7.1.40
   Pyruvate + TTP ⇌ Phosphoenolpyruvate + dTDP  (cytosol)

21. 4-hydroxy-benzyl-alcohol dehydrogenase (rxn12239)
   NAD + 4-Hydroxy-benzylalcohol ⇌ NADH + H+ + p-Hydroxybenzaldehyde  (cytosol)

22. Acetyl-CoA:glycine C-acetyltransferase (rxn00273), EC 2.3.1.29
   CoA + 2-Amino-acetoacetate → Acetyl-CoA + Glycine  (cytosol)

23. Glycodeoxycholate amidohydrolase (rxn03094), EC 3.5.1.24
   H2O + Glycodeoxycholate ⇌ Glycine + Deoxycholate  (cytosol)

24. Taurodeoxycholate amidohydrolase (rxn03095), EC 3.5.1.24
   H2O + Taurodeoxycholate ⇌ Taurine + Deoxycholate  (cytosol)

25. ATP:D-fructose 6-phosphotransferase (rxn00547), EC 2.7.1.1, 2.7.1.4
   ATP + D-Fructose → ADP + D-fructose-6-phosphate  (cytosol)

26. Pyrophosphate:D-fructose-6-phosphate 1-phosphotransferase (rxn00551), EC 2.7.1.90
   PPi + D-fructose-6-phosphate → Phosphate + H+ + D-fructose-1,6-bisphosphate  (cytosol)

27. CTP:D-fructose-6-phosphate 1-phosphotransferase (rxn00554), EC 2.7.1.11
   CTP + D-fructose-6-phosphate → CDP + D-fructose-1,6-bisphosphate  (cytosol)

28. UTP:D-fructose-6-phosphate 1-phosphotransferase (rxn00556), EC 2.7.1.11
   UTP + D-fructose-6-phosphate → UDP + D-fructose-1,6-bisphosphate  (cytosol)

29. ITP:D-fructose-6-phosphate 1-phosphotransferase (rxn00557), EC 2.7.1.11
   ITP + D-fructose-6-phosphate → IDP + D-fructose-1,6-bisphosphate  (cytosol)

30. adentylate kinase (ITP) (rxn08067), EC 2.7.4.3
   AMP + ITP ⇌ ADP + IDP  (cytosol)

31. D-Glucose-6-phosphate ketol-isomerase (rxn00558), EC 5.3.1.9
   D-glucose-6-phosphate ⇌ D-fructose-6-phosphate  (cytosol)

32. D-Mannose-6-phosphate ketol-isomerase (rxn00559), EC 5.3.1.8
   D-mannose-6-phosphate ⇌ D-fructose-6-phosphate  (cytosol)

33. Glycerophosphodiester glycerophosphohydrolase (rxn00622), EC 3.1.4.46
   H2O + Glycerophosphodiester → Alcohol + Glycerol-3-phosphate  (cytosol)

34. Glycerone phosphate phosphohydrolase (alkaline optimum) (rxn00743), EC 3.1.3.1
   H2O + Glycerone-phosphate → Phosphate + H+ + Glycerone  (cytosol)

35. sn-Glycero-3-phospho-1-inositol glycerophosphohydrolase (rxn00889), EC 3.1.4.44, 3.1.4.46
   H2O + sn-glycero-3-Phospho-1-inositol → Glycerol-3-phosphate + L-Inositol  (cytosol)

36. S-(5-deoxy-D-ribos-5-yl)-L-homocysteine homocysteine-lyase (rxn00955), EC 4.4.1.21
   H2O + S-Ribosylhomocysteine → D-Ribose + Homocysteine  (cytosol)

37. 10-Formyltetrahydrofolate:L-glutamate ligase (ADP-forming) (rxn01210), EC 6.3.2.12, 6.3.2.17
   ATP + L-Glutamate + 10-Formyltetrahydrofolate → ADP + Phosphate + H+ + 10-Formyl-THF-L-glutamate  (cytosol)

38. 10-Formyltetrahydrofolyl L-glutamate:L-glutamate gamma-ligase (rxn06882), EC 6.3.2.17
   ATP + L-Glutamate + 10-Formyl-THF-L-glutamate → ADP + Phosphate + H+ + 10-Formyl-THF-polyglutamate  (cytosol)

39. Lactose 6-phosphate galactohydrolase (rxn01228), EC 3.2.1.23
   H2O + Lactose-6-phosphate → Phosphate + H+ + LACT  (cytosol)

40. Lactose galactohydrolase (rxn00816), EC 3.2.1.108, 3.2.1.23
   H2O + LACT → D-Glucose + Galactose  (cytosol)

41. Amylomaltase (maltohexaose) (rxn08129), EC 2.4.1.25
   Maltose + Maltohexaose ⇌ D-Glucose + Maltoheptaose  (cytosol)

42. Glucokinase (rxn09502), EC 2.7.1.2
   ATP + D-Glucose → ADP + beta-D-Glucose 6-phosphate  (cytosol)

43. beta-glucosidase (methyl-alpha-D-glucoside) (rxn09978), EC 3.2.1.21
   H2O + alpha-Methyl-D-glucoside ⇌ D-Glucose + Methanol  (cytosol)

44. beta-glucosidase (rxn09979), EC 3.2.1.21
   H2O + beta-Methylglucoside ⇌ D-Glucose + Methanol  (cytosol)

45. Hydorogen-peroxide:hydrogen-peroxide oxidoreductase (rxn00427), EC 1.11.1.6, 1.11.1.7
   H2O2 + Methanol → 2 H2O + Formaldehyde  (cytosol)

46. Protein-L-glutamate-O4-methyl-ester acylhydrolase (rxn06196), EC 3.1.1.61
   H2O + Protein glutamate methyl ester ⇌ H+ + Methanol + Protein glutamate  (cytosol)

47. S-Adenosyl-L-methionine:protein-L-glutamate O-methyltransferase (rxn06195), EC 2.1.1.80
   S-Adenosyl-L-methionine + Protein glutamate → S-Adenosyl-homocysteine + Protein glutamate methyl ester  (cytosol)

48. uroporphyrinogen methyltransferase (rxn09557), EC 2.1.1.107
   2 S-Adenosyl-L-methionine + UroporphyrinogenIII ⇌ 2 S-Adenosyl-homocysteine + 4 H+ + Sirohydrochlorin  (cytosol)

49. sirohydrochlorin ferrochelatase (rxn12221)
   Fe2+ + Sirohydrochlorin ⇌ 2 H+ + Siroheme  (cytosol)

50. N-Acyl-O-acetylneuraminate O-acetylesterase (rxn01321), EC 3.1.1.53
   H2O + N-Acetyl-O-acetylneuraminate → Acetate + H+ + Neu5Ac  (cytosol)

51. CTP:Sedoheptulose 7-phosphate 1-phosphotransferase (rxn01346), EC 2.7.1.11
   CTP + Sedoheptulose7-phosphate → CDP + Sedoheptulose 1,7-bisphosphate  (cytosol)

52. UTP:Sedoheptulose 7-phosphate 1-phosphotransferase (rxn01347), EC 2.7.1.11
   UTP + Sedoheptulose7-phosphate → UDP + Sedoheptulose 1,7-bisphosphate  (cytosol)

53. ITP:Sedoheptulose 7-phosphate 1-phosphotransferase (rxn01348), EC 2.7.1.11
   ITP + Sedoheptulose7-phosphate → IDP + Sedoheptulose 1,7-bisphosphate  (cytosol)

54. Purine nucleoside:orthophosphate ribosyltransferase (rxn01684), EC 2.4.2.1
   Phosphate + H+ + Nebularine ⇌ Purine + Ribose 1-phosphate  (cytosol)

55. Shikimate:NADP+ 5-oxidoreductase (rxn01741), EC 1.1.1.25
   NADPH + H+ + 5-Dehydroshikimate → NADP + Shikimate  (cytosol)

56. 2-Acyl-sn-glycero-3-phosphocholine acylhydrolase (rxn01982), EC 3.1.1.5
   H2O + 3-Lysolecithin → Carboxylic acid + H+ + Glycerophosphocholine  (cytosol)

57. 2-Propyn-1-al:NAD+ oxidoreductase (rxn02106), EC 1.2.1.3
   H2O + NAD + 2-Propyn-1-al → NADH + 2 H+ + Propynoate  (cytosol)

58. dTDPglucose 4-epimerase (rxn02138), EC 5.1.3.2
   dTDPglucose ⇌ dTDP-galactose  (cytosol)

59. 3'-Ribonucleotide phosphohydrolase (rxn02195), EC 3.1.3.6
   H2O + 3'-Ribonucleotide → Phosphate + H+ + Ribonucleoside  (cytosol)

60. Nucleoside-2',3'-cyclic-phosphate 3'-nucleotidohydrolase (rxn02454), EC 3.1.4.16
   H2O + 2',3'-Cyclic nucleotide → Nucleoside 3'-phosphate  (cytosol)

61. Galactosylglycerol galactohydrolase (rxn02581), EC 3.2.1.23
   H2O + Galactosylglycerol → Glycerol + Galactose  (cytosol)

62. L-Glutaminyl-peptide gamma-gluramyltransferase (cyclizing) (rxn02849), EC 2.3.2.5
   H+ + L-Glutaminyl-peptide → NH3 + 5-Oxoprolyl-peptide  (cytosol)

63. N-Acetylmuramoyl-Ala amidohydrolase (rxn02875), EC 3.5.1.28
   H2O + N-Acetylmuramoyl-Ala ⇌ L-Alanine + N-Acetyl-D-muramoate  (cytosol)

64. N-Acetylmuramoyl-Ala amidohydrolase (rxn14346), EC 3.5.1.28
   H2O + N-Acetylmuramoyl-Ala ⇌ L-Alanine + N-Acetylmuramate  (cytosol)

65. Trihexosylceramide N-acetylhexosaminohydrolase (rxn02922), EC 3.2.1.52
   H2O + Globoside → N-Acetyl-D-chondrosamine + Trihexosylceramide  (cytosol)

66. 3-Phospho-D-erythronate hydro-lyase (rxn02936), EC 4.2.1.11
   3-Phospho-D-erythronate ⇌ H2O + Phosphoenol-4-deoxy-3-tetrulosonate  (cytosol)

67. Glycoprotein-N-acetyl-D-glucosaminyl-phospho-D-mannose (rxn03036), EC 3.1.4.45
   H2O + Glycoprotein N-acetyl-D-glucosaminyl-phospho-D-mannose → N-Acetyl-D-glucosamine + Glycoprotein phospho-D-mannose  (cytosol)

68. 1-(1-Alkenyl)-sn-glycero-3-phosphocholine acylhydrolase (rxn03102), EC 3.1.1.5
   H2O + 1-Alkenylglycerophosphocholine → H+ + Glycerophosphocholine + Alkenate  (cytosol)

69. 3alpha,7alpha-Dihydroxy-5beta-cholestan-26-al:NAD+ oxidoreductase (rxn03106), EC 1.2.1.3
   H2O + NAD + 3alpha,7alpha-Dihydroxy-5beta-cholestan-26-al → NADH + 2 H+ + 3alpha,7alpha-Dihydroxy-5beta-cholestanate  (cytosol)

70. ATP:L-methione S-adenosyltransferase (rxn03264), EC 2.5.1.6
   H2O + ATP + Selenomethionine ⇌ Phosphate + PPi + Se-Adenosylselenomethionine  (cytosol)

71. dTDP-6-deoxy-L-mannose:NADP+ 4-oxidoreductase (rxn03269), EC 1.1.1.133
   NADPH + H+ + GDP-4-oxo-L-rhamnose → NADP + GDP-L-rhamnose  (cytosol)

72. Undecaprenyl-diphospho-N-acetylmuramoyl-(N-acetylglucosamine)- (rxn03409), EC 6.3.1.2
   ATP + NH3 + Undecaprenyl-diphospho-N-acetylmuramoyl--N-acetylglucosamine-L-ala-D-glu-meso-2-6-diaminopimeloyl-D-ala-D-ala → ADP + Phosphate + H+ + Undecaprenyl-diphospho-N-acetylmuramoyl-(N-acetylglucosamine)-L-alanyl-D-glutaminyl-meso-2,6-diaminopimeloyl-D-alanyl-D-alanine  (cytosol)

73. Gal-beta1->3GalNAc-beta1->4Gal-beta1->4Glc-beta1->1'Cer (rxn03462), EC 3.2.1.23
   H2O + GA1 → Galactose + GA2  (cytosol)

74. beta-D-Galactosyl-1,4-beta-D-glucosylceramide (rxn02495), EC 3.2.1.52
   H2O + GA2 → N-Acetyl-D-chondrosamine + LacCer  (cytosol)

75. Acylneuraminyl hydrolase (rxn03465), EC 3.2.1.18
   H2O + GQ1 → Neu5Ac + GT1b  (cytosol)

76. rxn03467, EC 3.2.1.18
   H2O + GT1b → Neu5Ac + GD1b  (cytosol)

77. ADPglucose:sn-glycerol-3-phosphate 2-beta-D-glucosyltransferase (rxn03553), EC 1.2.1.3
   H2O + 3-Chloroallyl aldehyde → 3 H+ + cis-3-Chloroacrylic acid  (cytosol)

78. trans-hexaprenyltranstransferase (rxn03891), EC 2.5.1.30
   Isopentenyldiphosphate + all-trans-Hexaprenyl diphosphate → PPi + all-trans-Heptaprenyl diphosphate  (cytosol)

79. rxn12008, EC 2.5.1.-
   Isopentenyldiphosphate + all-trans-Heptaprenyl diphosphate → PPi + Farnesylfarnesylgeraniol  (cytosol)

80. (E)-octaprenyl-diphosphate:isopentenyl-diphosphate (rxn05028), EC 2.5.1.11
   Isopentenyldiphosphate + Farnesylfarnesylgeraniol → PPi + Solanesyl diphosphate  (cytosol)

81. (E)-nonaprenyl-diphosphate:isopentenyl-diphosphatenonaprenyltranstransferase (rxn14012), EC 2.5.1.-
   Isopentenyldiphosphate + Solanesyl diphosphate → PPi + all trans Decaprenyl diphosphate  (cytosol)

82. di-trans,poly-cis-decaprenyl-diphosphate:isopentenyl-diphosphate (rxn05030), EC 2.5.1.31
   Isopentenyldiphosphate + all trans Decaprenyl diphosphate → PPi + Bactoprenyl diphosphate  (cytosol)

83. murein polymerizing transglycosylase 2 (three linked units) (rxn08958)
   Undecaprenyl-diphospho-N-acetylmuramoyl--N-acetylglucosamine-L-ala-D-glu-meso-2-6-diaminopimeloyl-D-ala-D-ala + two linked disacharide pentapeptide murein units (uncrosslinked, middle of chain) ⇌ Bactoprenyl diphosphate + three linked disacharide pentapeptide murein units (uncrosslinked, middle of chain)  (cytosol)

84. murein crosslinking transpeptidase 1A:(A2pm->D-ala) (periplasm) (rxn08889)
   three linked disacharide pentapeptide murein units (uncrosslinked, middle of chain) ⇌ 2 D-Alanine + three disacharide linked murein units (pentapeptide crosslinked tetrapeptide (A2pm->D-ala) tetrapeptide corsslinked tetrapeptide (A2pm->D-ala)) (middle of chain)  (cytosol)

85. murein D,D-carboxypeptidase (murein5px4p) (periplasm) (rxn08890), EC 3.4.16.4
   H2O + two disacharide linked murein units, pentapeptide crosslinked tetrapeptide (A2pm->D-ala) (middle of chain) ⇌ D-Alanine + two disacharide linked murein units, tetrapeptide corsslinked tetrapeptide (A2pm->D-ala) (middle of chain)  (cytosol)

86. murein D,D-carboxypeptidase (murein5px4px4p) (periplasm) (rxn08891), EC 3.4.16.4
   H2O + three disacharide linked murein units (pentapeptide crosslinked tetrapeptide (A2pm->D-ala) tetrapeptide corsslinked tetrapeptide (A2pm->D-ala)) (middle of chain) ⇌ D-Alanine + three disacharide linked murein units (tetrapeptide crosslinked tetrapeptide (A2pm->D-ala) & tetrapeptide corsslinked tetrapeptide (A2pm->D-ala)) (middle of chain)  (cytosol)

87. murein D,D-carboxypeptidase (murein5p5p) (periplasm) (rxn08892), EC 3.4.16.4
   H2O + two linked disacharide pentapeptide murein units (uncrosslinked, middle of chain) ⇌ D-Alanine + two linked disacharide pentapeptide and tetrapeptide murein units (uncrosslinked, middle of chain)  (cytosol)

88. murein D,D-carboxypeptidase (murein5p4p) (periplasm) (rxn08893), EC 3.4.16.4
   H2O + two linked disacharide pentapeptide and tetrapeptide murein units (uncrosslinked, middle of chain) ⇌ D-Alanine + two linked disacharide tetrapeptide murein units (uncrosslinked, middle of chain)  (cytosol)

89. murein D,D-carboxypeptidase (murein5p3p) (periplasm) (rxn08894), EC 3.4.16.4
   H2O + two linked disacharide pentapeptide and tripeptide murein units (uncrosslinked, middle of chain) ⇌ D-Alanine + two linked disacharide tetrapeptide and tripeptide murein units (uncrosslinked, middle of chain)  (cytosol)

90. murein L,D-carboxypeptidase (murein4p3p) (periplasm) (rxn08929), EC 3.4.17.13
   H2O + two linked disacharide tetrapeptide and tripeptide murein units (uncrosslinked, middle of chain) ⇌ D-Alanine + two linked disacharide tripeptide murein units (uncrosslinked, middle of chain)  (cytosol)

91. murein D,D-endopeptidase (murein5px4p) (periplasm) (rxn08897)
   H2O + two disacharide linked murein units, pentapeptide crosslinked tetrapeptide (A2pm->D-ala) (middle of chain) ⇌ two linked disacharide pentapeptide and tetrapeptide murein units (uncrosslinked, middle of chain)  (cytosol)

92. UDPMurAc(oyl-L-Ala-D-gamma-Glu-L-Lys-D-Ala-D-Ala):undecaprenyl- (rxn03902), EC 2.7.8.13
   Undecaprenylphosphate + UDP-N-acetylmuramoyl-L-alanyl-D-glutamyl-L-lysyl-D-alanyl-D-alanine ⇌ UMP + N-acetylmuramoyl-L-alanyl-D-glutamyl-L-lysyl-D-alanyl-D-alanine-diphosphoundecaprenol  (cytosol)

93. UDP-N-acetylglucosamine-N-acetylmuramyl-(pentapeptide)pyrophosphoryl-undecaprenol N-acetylglucosamine transferase (rxn03405), EC 2.4.1.227
   UDP-N-acetylglucosamine + N-acetylmuramoyl-L-alanyl-D-glutamyl-L-lysyl-D-alanyl-D-alanine-diphosphoundecaprenol ⇌ UDP + Undecaprenyl-diphospho-N-acetylmuramoyl-(N-acetylglucosamine)-L-alanyl-D-glutamyl-L-lysyl-D-alanyl-D-alanine  (cytosol)

94. Undecaprenyl-diphospho-N-acetylmuramoyl-(N-acetylglucosamine)- (rxn03406), EC 6.3.1.2
   ATP + NH3 + Undecaprenyl-diphospho-N-acetylmuramoyl-(N-acetylglucosamine)-L-alanyl-D-glutamyl-L-lysyl-D-alanyl-D-alanine → ADP + Phosphate + H+ + Undecaprenyl-diphospho-N-acetylmuramoyl-(N-acetylglucosamine)-L-alanyl-D-glutaminyl-L-lysyl-D-alanyl-D-alanine  (cytosol)

95. D-xylulose-5-phosphate:thiamin diphosphate (rxn04676), EC 2.2.1.1, 2.2.1.3
   TPP + D-Xylulose5-phosphate ⇌ Glyceraldehyde3-phosphate + 2-(1,2-Dihydroxyethyl)-TPP  (cytosol)

96. D-Sedoheptulose-7-phosphate:thiamin diphosphate (rxn04678), EC 2.2.1.1
   TPP + Sedoheptulose7-phosphate ⇌ ribose-5-phosphate + 2-(1,2-Dihydroxyethyl)-TPP  (cytosol)

97. 5'-ribonucleotide phosphohydrolase (rxn05050), EC 3.1.3.5
   H2O + 5'-Ribonucleotide → Phosphate + H+ + Ribonucleoside  (cytosol)

98. FACOAL140(ISO) (rxn05247), EC 6.2.1.3
   ATP + CoA + H+ + fa1 → PPi + AMP + fa1coa  (cytosol)

99. isotetradecanoyl-1-acylglycerol-3-phosphate O-acyltransferase (rxn10216), EC 2.3.1.51
   fa1coa + 1-isotetradecanoyl-sn-glycerol 3-phosphate → CoA + 1,2-diisotetradecanoyl-sn-glycerol 3-phosphate  (cytosol)

100. FACOAL150(anteiso) (rxn05248), EC 6.2.1.3
   ATP + CoA + H+ + fa4 → PPi + AMP + fa4coa  (cytosol)

101. anteisopentadecanoyl-1-acylglycerol-3-phosphate O-acyltransferase (rxn10218), EC 2.3.1.51
   fa4coa + 1-anteisopentadecanoyl-sn-glycerol 3-phosphate → CoA + 1,2-dianteisopentadecanoyl-sn-glycerol 3-phosphate  (cytosol)

102. FACOAL150(ISO) (rxn05249), EC 6.2.1.3
   ATP + CoA + H+ + fa3 → PPi + AMP + fa3coa  (cytosol)

103. isopentadecanoyl-1-acylglycerol-3-phosphate O-acyltransferase (rxn10217), EC 2.3.1.51
   fa3coa + 1-isopentadecanoyl-sn-glycerol 3-phosphate → CoA + 1,2-diisopentadecanoyl-sn-glycerol 3-phosphate  (cytosol)

104. FACOAL160(ISO) (rxn05250), EC 6.2.1.3
   ATP + CoA + H+ + fa6 → PPi + AMP + fa6coa  (cytosol)

105. isohexadecanoyl-1-acylglycerol-3-phosphate O-acyltransferase (rxn10219), EC 2.3.1.51
   fa6coa + 1-isohexadecanoyl-sn-glycerol 3-phosphate → CoA + 1,2-diisohexadecanoyl-sn-glycerol 3-phosphate  (cytosol)

106. FACOAL170(anteiso) (rxn05251), EC 6.2.1.3
   ATP + CoA + H+ + fa12 → PPi + AMP + fa12coa  (cytosol)

107. anteisoheptadecanoyl-1-acylglycerol-3-phosphate O-acyltransferase (rxn10215), EC 2.3.1.51
   fa12coa + 1-anteisoheptadecanoyl-sn-glycerol 3-phosphate → CoA + 1,2-dianteisoheptadecanoyl-sn-glycerol 3-phosphate  (cytosol)

108. FACOAL170(ISO) (rxn05252), EC 6.2.1.3
   ATP + CoA + H+ + fa11 → PPi + AMP + fa11coa  (cytosol)

109. isoheptadecanoyl-1-acylglycerol-3-phosphate O-acyltransferase (rxn10214), EC 2.3.1.51
   fa11coa + 1-isoheptadecanoyl-sn-glycerol 3-phosphate → CoA + 1,2-diisoheptadecanoyl-sn-glycerol 3-phosphate  (cytosol)

110. cysteine synthase (Thiosulfate) (rxn05733), EC 4.2.99.8, 2.5.1.47, 2.5.1.49
   H2S2O3 + O-Acetyl-L-serine + trdrd → Acetate + Sulfite + L-Cysteine + trdox  (cytosol)

111. phosphopantothenate-cysteine ligase (rxn10003), EC 6.3.2.5
   CTP + L-Cysteine + 4-phosphopantothenate → Phosphate + H+ + CDP + (R)-4'-Phosphopantothenoyl-L-cysteine  (cytosol)

112. Dinucleotide nucleotidohydrolase (rxn05763), EC 3.6.1.9
   H2O + Dinucleotide → 2 Mononucleotide  (cytosol)

113. rxn05778, EC 1.4.1.1, 1.4.1.2, 1.4.1.3, 1.4.1.4, 1.4.1.5, 1.4.1.7, 1.4.1.8, 1.4.1.9, 1.4.1.10, 1.4.1.12, 1.4.1.15, 1.4.1.19, 1.4.1.20
   NADH + NH3 + 2-Oxo acid → H2O + NAD + alpha-Amino acid  (cytosol)

114. rxn05779, EC 1.4.1.1, 1.4.1.2, 1.4.1.3, 1.4.1.4, 1.4.1.5, 1.4.1.7, 1.4.1.8, 1.4.1.9, 1.4.1.10, 1.4.1.12, 1.4.1.15, 1.4.1.19, 1.4.1.20
   NADPH + NH3 + 2-Oxo acid → H2O + NADP + alpha-Amino acid  (cytosol)

115. Aldehyde:NAD+ oxidoreductase (rxn05853), EC 1.2.1.3
   H2O + NAD + RCHO → NADH + Carboxylic acid + 2 H+  (cytosol)

116. Orthophosphoric-monoester phosphohydrolase (alkaline optimum) (rxn05874), EC 3.1.3.1, 3.1.3.2
   H2O + Phosphate monoester → Phosphate + Alcohol + H+  (cytosol)

117. L-Histidinal:NAD+ oxidoreductase (rxn05934), EC 1.1.1.23
   2 NADH + H+ + L-Histidine → H2O + 2 NAD + L-Histidinal  (cytosol)

118. 2-Lysophosphatidylcholine acylhydrolase (rxn05962), EC 3.1.1.5
   2 H2O + Lecithin → 2 Carboxylic acid + 2 H+ + Glycerophosphocholine  (cytosol)

119. NADH:ubiquinone oxidoreductase (rxn06108), EC 1.6.5.3
   NADH + H+ + Q → NAD + QH2  (cytosol)

120. Protein-tyrosine-phosphate phosphohydrolase (rxn06182), EC 3.1.3.48
   H2O + Protein tyrosine phosphate → Phosphate + H+ + Protein tyrosine  (cytosol)

121. tRNA-uridine uracilmutase (rxn06298), EC 5.4.99.12
   tRNA uridine → tRNA pseudouridine  (cytosol)

122. alpha-L-fucoside fucohydrolase (rxn06328), EC 3.2.1.51
   H2O + alpha-L-Fucoside → Alcohol + L-Fucose  (cytosol)

123. rxn06394, EC 3.2.1.18
   H2O + GM3 → Neu5Ac + LacCer  (cytosol)

124. tRNA-guanine:queuine tRNA-ribosyltransferase (rxn06485), EC 2.4.2.29
   Base Q + tRNA guanine → H+ + Guanine + tRNA queuine  (cytosol)

125. NADH:protein-disulfide oxidoreductase (rxn06525), EC 1.8.1.8
   NAD + Protein dithiol → NADH + H+ + Protein disulfide  (cytosol)

126. NADPH:protein-disulfide oxidoreductase (rxn06526), EC 1.8.1.8
   NADP + Protein dithiol ⇌ NADPH + H+ + Protein disulfide  (cytosol)

127. S-(2-Hydroxyacyl)glutathione hydrolase (rxn06584), EC 3.1.2.6
   H2O + S-(2-Hydroxyacyl)glutathione → GSH + 2-Hydroxy carboxylate  (cytosol)

128. Aminoacyl-tRNA aminoacylhydrolase (rxn06624), EC 3.1.1.29
   H2O + N-Substituted aminoacyl-tRNA → H+ + tRNA + N-Substituted amino acid  (cytosol)

129. 2'-Deoxyribonucleoside triphosphate:oxydized-thioredoxin (rxn06648), EC 1.17.4.2
   Ribonucleoside triphosphate + trdrd → H2O + 2'-Deoxyribonucleoside triphosphate + trdox  (cytosol)

130. rxn06760, EC 3.2.1.18
   H2O + GD1a → Neu5Ac + GM1  (cytosol)

131. D-Galactosyl-N-acetyl-D-galactosaminyl-(N-acetylneuraminyl)-D- (rxn06751), EC 3.2.1.23
   H2O + GM1 → Galactose + GM2  (cytosol)

132. rxn06752, EC 3.2.1.18
   H2O + GM2 → Neu5Ac + GA2  (cytosol)

133. Cyanoglycoside glucohydrolase (rxn06823), EC 3.2.1.21
   H2O + Cyanoglycoside → D-Glucose + Cyanohydrin  (cytosol)

134. Formyl-L-methionyl peptide amidohydrolase (rxn06947), EC 3.5.1.88
   H2O + Formyl-L-methionyl peptide ⇌ Formate + H+ + Methionyl peptide  (cytosol)

135. rxn07056, EC 3.5.1.1, 3.5.1.2, 3.5.1.3, 3.5.1.4, 3.5.1.5, 3.5.1.6, 3.5.1.12, 3.5.1.19, 3.5.1.20, 3.5.1.29, 3.5.1.30, 3.5.1.35, 3.5.1.38, 3.5.1.42, 3.5.1.43, 3.5.1.44
   H2O + Amide → NH3 + Carboxylic acid  (cytosol)

136. 3-oxoacyl-[acyl-carrier-protein] reductase (n-C12:1) (rxn07987), EC 1.1.1.100
   NADPH + H+ + 3-oxo-cis-dodec-5-enoyl-[acyl-carrier protein] → NADP + (R)-3-hydroxy-cis-dodec-5-enoyl-[acyl-carrier protein]  (cytosol)

137. 3-oxoacyl-[acyl-carrier-protein] reductase (n-C14:1) (rxn07989), EC 1.1.1.100
   NADPH + H+ + 3-oxo-cis-myristol-7-eoyl-[acyl-carrier protein] → NADP + (R)-3-hydroxy-cis-myristol-7-eoyl-[acyl-carrier protein]  (cytosol)

138. 3-oxoacyl-[acyl-carrier-protein] reductase (n-C16:1) (rxn07991), EC 1.1.1.100
   NADPH + H+ + 3-oxo-cis-palm-9-eoyl-[acyl-carrier protein] → NADP + (R)-3-hydroxy-cis-palm-9-eoyl-[acyl-carrier protein]  (cytosol)

139. 3-oxoacyl-[acyl-carrier-protein] reductase (n-C18:0) (rxn07992), EC 1.1.1.100
   NADPH + H+ + 3-Oxooctadecanoyl-[acyl-carrier protein] → NADP + R-3-Hydroxyoctadecanoyl-acyl-carrierprotein-  (cytosol)

140. 3-oxoacyl-[acyl-carrier-protein] reductase (n-C18:1) (rxn07993), EC 1.1.1.100
   NADPH + H+ + 3-oxo-cis-vacc-11-enoyl-[acyl-carrier protein] → NADP + (R)-3-hydroxy-cis-vacc-11-enoyl-[acyl-carrier protein]  (cytosol)

141. 3-oxoacyl-[acyl-carrier-protein] reductase (n-C4:0) (rxn07994), EC 1.1.1.100
   NADPH + H+ + Acetoacetyl-ACP → NADP + (R)-3-Hydroxyacyl-[acyl-carrier protein]  (cytosol)

142. 1-tetradecanoyl-sn-glycerol 3-phosphate O-acyltransferase (n-C12:0) (rxn08083), EC 2.3.1.51
   Dodecanoyl-ACP + 1-dodecanoyl-sn-glycerol 3-phosphate → ACP + 1,2-didodecanoyl-sn-glycerol 3-phosphate  (cytosol)

143. 1-tetradec-7-enoyl-sn-glycerol 3-phosphate O-acyltransferase (n-C14:1) (rxn08085), EC 2.3.1.51
   Tetradecenoyl-ACP + 1-tetradec-7-enoyl-sn-glycerol 3-phosphate ⇌ ACP + 1,2-ditetradec-7-enoyl-sn-glycerol 3-phosphate  (cytosol)

144. 1-octadec-7-enoyl-sn-glycerol 3-phosphate O-acyltransferase (n-C18:1) (rxn08089), EC 2.3.1.51
   Octadecenoyl-ACP + 1-octadec-11-enoyl-sn-glycerol 3-phosphate ⇌ ACP + 1,2-dioctadec-11-enoyl-sn-glycerol 3-phosphate  (cytosol)